Organism: Collybiopsis luxurians FD-317 M1. Proteins placed by automatic annotation (unreviewed entries).

Other members. Genes: GYMLUDRAFT_166527 (A0A0D0BZR7)

Pathway: L-methionine biosynthesis via de novo pathway (amino-acid biosynthesis) in Collybiopsis luxurians FD-317 M1.
